ADP-L-glycero-beta-D-manno-heptose biosynthesis in Vibrio thalassae

Class: Nucleotide-sugar biosynthesis. Proteins placed by automatic annotation (unreviewed entries).

Sub-pathway: ADP-L-glycero-beta-D-manno-heptose from D-glycero-beta-D-manno-heptose 7-phosphate
Step 3 of 4: D-glycero-beta-D-manno-heptose 1-phosphate adenylyltransferase (EC 2.7.7.70); D-glycero-beta-D-manno-heptose-7-phosphate kinase (EC 2.7.1.167). Genes: hldE (VTH8203_00459, A0A240EDL0)
  D-glycero-beta-D-manno-heptose 1-phosphate + ATP + H(+) = ADP-D-glycero-beta-D-manno-heptose + diphosphate [RHEA:27465]
  D-glycero-beta-D-manno-heptose 7-phosphate + ATP = D-glycero-beta-D-manno-heptose 1,7-bisphosphate + ADP + H(+) [RHEA:27473]
Step 4 of 4: ADP-glyceromanno-heptose 6-epimerase (EC 5.1.3.20). Genes: hldD (VTH8203_01456, A0A240EH59)
  ADP-D-glycero-beta-D-manno-heptose = ADP-L-glycero-beta-D-manno-heptose [RHEA:17577]
